EMBL GEMs Microbulbifer yueqingensis CGMCC 1 10658: Membrane Lipid Metabolism
Organism: Microbulbifer yueqingensis CGMCC 1 10658
51 reactions and 25 genes.
The model file names no subsystems; reactions are grouped by the subsystem or pathway that their identifiers have in BiGG, VMH, KEGG or MetaCyc, so a group may be only a fragment of its pathway.

- Butanoyl-CoA + FAD <-> Crotonoyl-CoA + FADH2 in the cytosol. Acyl-CoA dehydrogenase (butanoyl-CoA) (EC 1.3.99.3), encoded by WP_091510843.1 or WP_091511391.1 or WP_091511505.1 or WP_091511874.1 or WP_091512948.1.
- (S)-3-Hydroxybutanoyl-CoA <-> Crotonoyl-CoA + H2O in the cytosol. 3-hydroxyacyl-CoA dehydratase (3-hydroxybutanoyl-CoA) (EC 4.2.1.55), encoded by WP_091506557.1 or WP_091511035.1 or WP_091512827.1.
- FAD + Hexanoyl-CoA (n-C6:0CoA) <-> FADH2 + Trans-Hex-2-enoyl-CoA in the cytosol. Acyl-CoA dehydrogenase (hexanoyl-CoA) (EC 1.3.99.3), encoded by WP_091510843.1 or WP_091511391.1 or WP_091511505.1 or WP_091511874.1 or WP_091512948.1.
- (S)-3-Hydroxyhexanoyl-CoA <-> H2O + Trans-Hex-2-enoyl-CoA in the cytosol. 3-hydroxyacyl-CoA dehydratase (3-hydroxyhexanoyl-CoA) (EC 4.2.1.74), encoded by WP_091506557.1 or WP_091511035.1 or WP_091512827.1.
- FAD + Octanoyl-CoA (n-C8:0CoA) <-> FADH2 + Trans-Oct-2-enoyl-CoA in the cytosol. Acyl-CoA dehydrogenase (octanoyl-CoA) (EC 1.3.99.3), encoded by WP_091510843.1 or WP_091511391.1 or WP_091511505.1 or WP_091511874.1 or WP_091512948.1.
- (S)-3-Hydroxyoctanoyl-CoA <-> H2O + Trans-Oct-2-enoyl-CoA in the cytosol. 3-hydroxyacyl-CoA dehydratase (3-hydroxyoctanoyl-CoA) (EC 4.2.1.74), encoded by WP_091506557.1 or WP_091511035.1 or WP_091512827.1.
- Dodecanoyl-CoA (n-C12:0CoA) + FAD -> Trans-Dodec-2-enoyl-CoA + FADH2 in the cytosol. Acyl-CoA dehydrogenase (dodecanoyl-CoA) (EC 1.3.99.3), encoded by WP_091510843.1 or WP_091511391.1 or WP_091511505.1 or WP_091511874.1 or WP_091512948.1.
- (S)-3-Hydroxydodecanoyl-CoA <-> Trans-Dodec-2-enoyl-CoA + H2O in the cytosol. 3-hydroxyacyl-CoA dehydratase (3-hydroxydodecanoyl-CoA) (EC 4.2.1.74), encoded by WP_091506557.1 or WP_091511035.1 or WP_091512827.1.
- FAD + Tetradecanoyl-CoA (n-C14:0CoA) <-> FADH2 + Trans-Tetradec-2-enoyl-CoA in the cytosol. Acyl-CoA dehydrogenase (tetradecanoyl-CoA) (EC 1.3.99.3), encoded by WP_091510843.1 or WP_091511391.1 or WP_091511505.1 or WP_091511874.1 or WP_091512948.1.
- Tetradecenoyl-CoA (n-C14:1CoA) <-> Trans-Tetradec-2-enoyl-CoA in the cytosol. 3-cis-2-trans-enoyl-CoA isomerase (EC 5.3.3.8), encoded by WP_091506557.1 or WP_091511035.1 or WP_091512827.1 or WP_091515135.1.
- (S)-3-Hydroxytetradecanoyl-CoA <-> H2O + Trans-Tetradec-2-enoyl-CoA in the cytosol. 3-hydroxyacyl-CoA dehydratase (3-hydroxytetradecanoyl-CoA) (EC 4.2.1.74), encoded by WP_091506557.1 or WP_091511035.1 or WP_091512827.1.
- FAD + Stearoyl-CoA (n-C18:0CoA) <-> FADH2 + Trans-Octadec-2-enoyl-CoA in the cytosol. Acyl-CoA dehydrogenase (octadecanoyl-CoA), encoded by WP_091510843.1 or WP_091511391.1 or WP_091511505.1 or WP_091511874.1 or WP_091512948.1.
- Octadecenoyl-CoA (n-C18:1CoA) <-> Trans-Octadec-2-enoyl-CoA in the cytosol. 3-cis-2-trans-enoyl-CoA isomerase (EC 5.3.3.8), encoded by WP_091506557.1 or WP_091511035.1 or WP_091512827.1 or WP_091515135.1.
- (S)-3-Hydroxyoctadecanoyl-CoA <-> H2O + Trans-Octadec-2-enoyl-CoA in the cytosol. 3-hydroxyacyl-CoA dehydratase (3-hydroxyoctadecanoyl-CoA) (EC 4.2.1.134), encoded by WP_091506557.1 or WP_091511035.1 or WP_091512827.1.
- Hexadecenoyl-CoA (n-C16:1CoA) <-> Trans-Hexadec-2-enoyl-CoA in the cytosol. 3-cis-2-trans-enoyl-CoA isomerase (EC 5.3.3.8), encoded by WP_091506557.1 or WP_091511035.1 or WP_091512827.1 or WP_091515135.1.
- FAD + Palmitoyl-CoA (n-C16:0CoA) <-> FADH2 + Trans-Hexadec-2-enoyl-CoA in the cytosol. Acyl-CoA dehydrogenase (hexadecanoyl-CoA) (EC 1.3.99.3), encoded by WP_091510843.1 or WP_091511391.1 or WP_091511505.1 or WP_091511874.1 or WP_091512948.1.
- (S)-3-Hydroxyhexadecanoyl-CoA <-> H2O + Trans-Hexadec-2-enoyl-CoA in the cytosol. 3-hydroxyacyl-CoA dehydratase (3-hydroxyhexadecanoyl-CoA) (EC 4.2.1.74), encoded by WP_091506557.1 or WP_091511035.1 or WP_091512827.1.
- 2 Acetyl-CoA <-> Acetoacetyl-CoA + CoA in the cytosol. Acetyl-CoA C-acetyltransferase (EC 2.3.1.9), encoded by WP_091507494.1 or WP_091510832.1.
- Acetoacetyl-CoA + H+ + NADH <-> (S)-3-Hydroxybutanoyl-CoA + NAD+ in the cytosol. 3-hydroxyacyl-CoA dehydrogenase (acetoacetyl-CoA) (EC 1.1.1.35), encoded by WP_091512827.1.
- (S)-3-Hydroxybutanoyl-CoA + NAD+ -> Acetoacetyl-CoA + H+ + NADH in the cytosol. 3-hydroxyacyl-CoA dehydrogenase (acetoacetyl-CoA) (EC 1.1.1.35), encoded by WP_091512827.1 or WP_091515135.1.
- Acetoacetyl-CoA + CoA -> 2 Acetyl-CoA in the cytosol. 3-ketoacyl-CoA thiolase (EC 2.3.1.9), encoded by WP_091507494.1 or WP_091507737.1 or WP_091512824.1.
- Acetyl-CoA + Butanoyl-CoA <-> 3-Oxohexanoyl-CoA + CoA in the cytosol. Acetyl-CoA C-acyltransferase (butanoyl-CoA) (r) (EC 2.3.1.9), encoded by WP_091507494.1 or WP_091510832.1.
- 3-Oxohexanoyl-CoA + H+ + NADH <-> (S)-3-Hydroxyhexanoyl-CoA + NAD+ in the cytosol. 3-hydroxyacyl-CoA dehydrogenase (3-oxohexanoyl-CoA) (EC 1.1.1.35), encoded by WP_091512827.1.
- (S)-3-Hydroxyhexanoyl-CoA + NAD+ -> 3-Oxohexanoyl-CoA + H+ + NADH in the cytosol. 3-hydroxyacyl-CoA dehydrogenase (3-oxohexanoyl-CoA) (EC 1.1.1.35), encoded by WP_091512827.1 or WP_091515135.1.
- Acetyl-CoA + Hexanoyl-CoA (n-C6:0CoA) <-> 3-Oxooctanoyl-CoA + CoA in the cytosol. Acetyl-CoA C-acyltransferase (hexanoyl-CoA) (r) (EC 2.3.1.9), encoded by WP_091507494.1 or WP_091510832.1.
- 3-Oxooctanoyl-CoA + H+ + NADH <-> (S)-3-Hydroxyoctanoyl-CoA + NAD+ in the cytosol. 3-hydroxyacyl-CoA dehydrogenase (3-oxooctanoyl-CoA) (EC 1.1.1.35), encoded by WP_091512827.1.
- (S)-3-Hydroxyoctanoyl-CoA + NAD+ -> 3-Oxooctanoyl-CoA + H+ + NADH in the cytosol. 3-hydroxyacyl-CoA dehydrogenase (3-oxooctanoyl-CoA) (EC 1.1.1.35), encoded by WP_091512827.1 or WP_091515135.1.
- Acetyl-CoA + Octanoyl-CoA (n-C8:0CoA) <-> 3-Oxodecanoyl-CoA + CoA in the cytosol. Acetyl-CoA C-acyltransferase (octanoyl-CoA) (r) (EC 2.3.1.9), encoded by WP_091507494.1 or WP_091510832.1.
- 3-Oxodecanoyl-CoA + H+ + NADH <-> (S)-3-Hydroxydecanoyl-CoA + NAD+ in the cytosol. 3-hydroxyacyl-CoA dehydrogenase (3-oxodecanoyl-CoA) (EC 1.1.1.35), encoded by WP_091512827.1.
- (S)-3-Hydroxydecanoyl-CoA <-> Trans-Dec-2-enoyl-CoA + H2O in the cytosol. 3-hydroxyacyl-CoA dehydratase (3-hydroxydecanoyl-CoA) (EC 4.2.1.74), encoded by WP_091506557.1 or WP_091511035.1 or WP_091512827.1.
- Decanoyl-CoA (n-C10:0CoA) + FAD <-> Trans-Dec-2-enoyl-CoA + FADH2 in the cytosol. Acyl-CoA dehydrogenase (decanoyl-CoA) (EC 1.3.99.3), encoded by WP_091510843.1 or WP_091511391.1 or WP_091511505.1 or WP_091511874.1 or WP_091512948.1.
- (S)-3-Hydroxydecanoyl-CoA + NAD+ -> 3-Oxodecanoyl-CoA + H+ + NADH in the cytosol. 3-hydroxyacyl-CoA dehydrogenase (3-oxodecanoyl-CoA) (EC 1.1.1.35), encoded by WP_091512827.1 or WP_091515135.1.
- Acetyl-CoA + Dodecanoyl-CoA (n-C12:0CoA) <-> 3-Oxotetradecanoyl-CoA + CoA in the cytosol. Acetyl-CoA C-acyltransferase (dodecanoyl-CoA) (r) (EC 2.3.1.9), encoded by WP_091507494.1 or WP_091510832.1.
- 3-Oxotetradecanoyl-CoA + H+ + NADH <-> (S)-3-Hydroxytetradecanoyl-CoA + NAD+ in the cytosol. 3-hydroxyacyl-CoA dehydrogenase (3-oxotetradecanoyl-CoA) (EC 1.1.1.35), encoded by WP_091512827.1.
- (S)-3-Hydroxytetradecanoyl-CoA + NAD+ -> 3-Oxotetradecanoyl-CoA + H+ + NADH in the cytosol. 3-hydroxyacyl-CoA dehydrogenase (3-oxotetradecanoyl-CoA) (EC 1.1.1.35), encoded by WP_091512827.1 or WP_091515135.1.
- Acetyl-CoA + Tetradecanoyl-CoA (n-C14:0CoA) <-> 3-Oxohexadecanoyl-CoA + CoA in the cytosol. Acetyl-CoA C-acyltransferase (tetradecanoyl-CoA) (r) (EC 2.3.1.9), encoded by WP_091507494.1 or WP_091510832.1.
- 3-Oxohexadecanoyl-CoA + H+ + NADH <-> (S)-3-Hydroxyhexadecanoyl-CoA + NAD+ in the cytosol. 3-hydroxyacyl-CoA dehydrogenase (3-oxohexadecanoyl-CoA) (EC 1.1.1.35), encoded by WP_091512827.1.
- (S)-3-Hydroxyhexadecanoyl-CoA + NAD+ -> 3-Oxohexadecanoyl-CoA + H+ + NADH in the cytosol. 3-hydroxyacyl-CoA dehydrogenase (3-oxohexadecanoyl-CoA) (EC 1.1.1.35), encoded by WP_091512827.1 or WP_091515135.1.
- 3-Oxooctadecanoyl-CoA + CoA <-> Acetyl-CoA + Palmitoyl-CoA (n-C16:0CoA) in the cytosol. Acetyl-CoA acyltransferase (hexadecanoyl-CoA), (r), encoded by WP_091507494.1 or WP_091510832.1.
- Acetyl-CoA + ATP + Bicarbonate -> ADP + H+ + Malonyl-CoA + Phosphate in the cytosol. Acetyl-CoA carboxylase (EC 6.4.1.2), encoded by WP_091507245.1 and WP_091514474.1 and WP_091514477.1 and WP_091516210.1.
- Acyl carrier protein + Malonyl-CoA <-> CoA + Malonyl-[acyl-carrier protein] in the cytosol. Malonyl-CoA-ACP transacylase (EC 2.3.1.86), encoded by WP_091511775.1 or (WP_067080870.1 and WP_091511775.1).
- Acetyl-ACP + H+ + Malonyl-[acyl-carrier protein] -> Acyl carrier protein + Acetoacetyl-ACP + CO2 in the cytosol. Beta-ketoacyl-ACP synthase (EC 2.3.1.86), encoded by WP_091511782.1 or WP_091512834.1 or WP_091515233.1 or WP_091516976.1.
- Acyl carrier protein + Acetyl-CoA <-> Acetyl-ACP + CoA in the cytosol. Acetyl-CoA ACP transacylase (EC 2.3.1.86), encoded by WP_091512834.1 or WP_091514866.1 or WP_091515233.1 or WP_091516976.1 or (WP_067080870.1 and WP_091515233.1).
- Acetyl-CoA + H+ + Malonyl-[acyl-carrier protein] -> Acetoacetyl-ACP + CO2 + CoA in the cytosol. Beta-ketoacyl-ACP synthase (2) (EC 2.3.1.180), encoded by WP_091515233.1.
- Dodecanoyl-ACP (n-C12:0ACP) + 2 H+ + Malonyl-[acyl-carrier protein] + NADPH -> (R)-3-Hydroxytetradecanoyl-[acyl-carrier protein] + Acyl carrier protein + CO2 + NADP+ in the cytosol. 3-hydroxy-myristoyl-ACP synthesis, encoded by (WP_091507917.1 and WP_091511782.1) or (WP_091507917.1 and WP_091516976.1).
- H+ + Malonyl-[acyl-carrier protein] -> Acetyl-ACP + CO2 in the cytosol. Malonyl-ACP decarboxylase (EC 4.1.1.87), encoded by WP_091515233.1 or WP_091516976.1.
- 3-Oxododecanoyl-CoA + CoA -> Acetyl-CoA + Decanoyl-CoA (n-C10:0CoA) in the cytosol. Acetyl-CoA C-acyltransferase (decanoyl-CoA) (r) (EC 2.3.1.9), encoded by WP_091507494.1 or WP_091510832.1.
- 3-Oxododecanoyl-CoA + H+ + NADH <-> (S)-3-Hydroxydodecanoyl-CoA + NAD+ in the cytosol. 3-hydroxyacyl-CoA dehydrogenase (3-oxododecanoyl-CoA) (EC 1.1.1.35), encoded by WP_091512827.1.
- (S)-3-Hydroxydodecanoyl-CoA + NAD+ -> 3-Oxododecanoyl-CoA + H+ + NADH in the cytosol. 3-hydroxyacyl-CoA dehydrogenase (3-oxododecanoyl-CoA) (EC 1.1.1.35), encoded by WP_091512827.1 or WP_091515135.1.
- 3-Oxooctadecanoyl-CoA + H+ + NADH <-> (S)-3-Hydroxyoctadecanoyl-CoA + NAD+ in the cytosol. 3-hydroxyacyl-CoA dehydrogenase (3-oxooctadecanoyl-CoA), peroxisomal (EC 1.1.1.35), encoded by WP_091512827.1.
- (S)-3-Hydroxyoctadecanoyl-CoA + NAD+ -> 3-Oxooctadecanoyl-CoA + H+ + NADH in the cytosol. 3-hydroxyacyl-CoA dehydrogenase (3-oxooctadecanoyl-CoA) (EC 1.1.1.35), encoded by WP_091512827.1 or WP_091515135.1.